EMBL GEMs Herbiconiux ginsengi CGMCC 4 3491: Membrane bioenergetics
Organism: Herbiconiux ginsengi CGMCC 4 3491
3 reactions and 3 genes.
The model file names no subsystems; reactions are grouped by the subsystem or pathway that their identifiers have in BiGG, VMH, KEGG or MetaCyc, so a group may be only a fragment of its pathway.

1. FMN reductase  NADPH dependent (FMNRy)
   FMN + H+ + NADPH -> NADP+ + Flavin mononucleotide reduced  (cytosol)

2. Menaquinol oxidase  71 protons (CYTB_B2)
   2 H+ [cytosol] + 0.5 O2 [cytosol] + Menaquinol 7 [cytosol] -> H2O [cytosol] + 2 H+ [extracellular space] + Menaquinone 7 [cytosol]
   Genes: WP_092556882.1 and WP_092556884.1

3. NADH dehydrogenase  Menaquinone 7  no proton (NADH4)
   H+ + NADH + Menaquinone 7 -> NAD+ + Menaquinol 7  (cytosol)
   Genes: WP_092551130.1